A KEGG organism pathway
Organism: Pedobacter aquae (Prokaryotes > Bacteria > Bacteroidota > Pedobacter)
Projected from a reference pathway through KEGG orthologs, so not all of it need apply to this organism.

## Reactions
  2-Oxo-3-hydroxy-4-phosphobutanoate <=> O-Phospho-4-hydroxy-L-threonine. O-Phospho-4-hydroxy-L-threonine + 2-Oxoglutarate <=> 2-Oxo-3-hydroxy-4-phosphobutanoate + L-Glutamate (R05085, EC 2.6.1.52). Catalysed by phosphoserine aminotransferase: serC (FYC62_07530).
  3-Amino-2-oxopropyl phosphate => Pyridoxine phosphate. 3-Amino-2-oxopropyl phosphate + 1-Deoxy-D-xylulose 5-phosphate <=> Pyridoxine phosphate + Orthophosphate + 2 H2O (R05838, EC 2.6.99.2). Catalysed by pyridoxine 5-phosphate synthase: FYC62_10100.
  Pyridoxine phosphate => Pyridoxal phosphate. Pyridoxine phosphate + Oxygen <=> Hydrogen peroxide + Pyridoxal phosphate (R00278, EC 1.4.3.5). Catalysed by pyridoxamine 5'-phosphate oxidase: FYC62_10245, pdxH (FYC62_08130).
  O-Phospho-4-hydroxy-L-threonine => 4-Hydroxy-L-threonine. O-Phospho-4-hydroxy-L-threonine + H2O <=> 4-Hydroxy-L-threonine + Orthophosphate (R05086, EC 4.2.3.1). Catalysed by threonine synthase: thrC (FYC62_15130).
  Pyridoxine <=> Pyridoxal. Pyridoxine + Oxygen <=> Pyridoxal + Hydrogen peroxide (R01711, EC 1.4.3.5). Catalysed by pyridoxamine 5'-phosphate oxidase: FYC62_10245, pdxH.
  Pyridoxamine phosphate => Pyridoxal phosphate. Pyridoxamine phosphate + H2O + Oxygen <=> Pyridoxal phosphate + Ammonia + Hydrogen peroxide (R00277, EC 1.4.3.5). Catalysed by pyridoxamine 5'-phosphate oxidase: FYC62_10245, pdxH.
  Pyridoxamine <=> Pyridoxal. Pyridoxamine + H2O + Oxygen <=> Pyridoxal + Ammonia + Hydrogen peroxide (R01710, EC 1.4.3.5). Catalysed by pyridoxamine 5'-phosphate oxidase: FYC62_10245, pdxH.

This pathway is Vitamin B6 metabolism - Pedobacter aquae.
KEGG pathway pej00750
Class: Metabolism > Metabolism of cofactors and vitamins
